Organism: Gluconobacter roseus NBRC 3990. Proteins placed by automatic annotation (unreviewed entries).

Sub-pathway: dimethylallyl diphosphate from (2E)-4-hydroxy-3-methylbutenyl diphosphate
Step 1 of 1: 4-hydroxy-3-methylbut-2-enyl diphosphate reductase (EC 1.17.7.4). Genes: ispH1 (GRO01_14460, A0A4Y3M3J9)
  dimethylallyl diphosphate + 2 oxidized [2Fe-2S]-[ferredoxin] + H2O = (2E)-4-hydroxy-3-methylbut-2-enyl diphosphate + 2 reduced [2Fe-2S]-[ferredoxin] + 2 H(+) [RHEA:24825]
  isopentenyl diphosphate + 2 oxidized [2Fe-2S]-[ferredoxin] + H2O = (2E)-4-hydroxy-3-methylbut-2-enyl diphosphate + 2 reduced [2Fe-2S]-[ferredoxin] + 2 H(+) [RHEA:24488]

Pathway: dimethylallyl diphosphate biosynthesis (isoprenoid biosynthesis) in Gluconobacter roseus NBRC 3990.
